Lipid IV(A) biosynthesis in Parvularcula mediterranea

Class: Glycolipid biosynthesis. Proteins placed by automatic annotation (unreviewed entries).

Sub-pathway: lipid IV(A) from (3R)-3-hydroxytetradecanoyl-[acyl-carrier-protein] and UDP-N-acetyl-alpha-D-glucosamine
Step 1 of 6: acyl-[acyl-carrier-protein]--UDP-N-acetylglucosamine O-acyltransferase (EC 2.3.1.129). Genes: lpxA (HK107_10190, A0A7Y3RMF9)
  a (3R)-hydroxyacyl-[ACP] + UDP-N-acetyl-alpha-D-glucosamine = a UDP-3-O-[(3R)-3-hydroxyacyl]-N-acetyl-alpha-D-glucosamine + holo-[ACP] [RHEA:67812]
Step 2 of 6: UDP-3-O-acyl-N-acetylglucosamine deacetylase (EC 3.5.1.108). Genes: lpxC (HK107_07950, A0A7Y3W5G5)
  a UDP-3-O-[(3R)-3-hydroxyacyl]-N-acetyl-alpha-D-glucosamine + H2O = a UDP-3-O-[(3R)-3-hydroxyacyl]-alpha-D-glucosamine + acetate [RHEA:67816]
Step 6 of 6: tetraacyldisaccharide 4'-kinase (EC 2.7.1.130). Genes: lpxK (HK107_08740, A0A7Y3RLX4)
  a lipid A disaccharide + ATP = a lipid IVA + ADP + H(+) [RHEA:67840]
